One subsystem of EMBL GEMs Brackiella oedipodis DSM 13743, a genome-scale metabolic model of Brackiella oedipodis DSM 13743: 23 reactions and 21 genes.
The model file names no subsystems; reactions are grouped by the subsystem or pathway that their identifiers have in BiGG, VMH, KEGG or MetaCyc, so a group may be only a fragment of its pathway.

1. Adenylosuccinate synthase, EC 6.3.4.4
   L-Aspartate + GTP + IMP -> N6-(1,2-Dicarboxyethyl)-AMP + GDP + 2 H+ + Phosphate  (cytosol)
   Genes: WP_028357990.1

2. Adenylsuccinate lyase, EC 4.3.2.2
   N6-(1,2-Dicarboxyethyl)-AMP <-> AMP + Fumarate  (cytosol)
   Genes: WP_028356957.1

3. Adenylosuccinate lyase, EC 4.3.2.2
   (S)-2-[5-Amino-1-(5-phospho-D-ribosyl)imidazole-4-carboxamido]succinate <-> 5-Amino-1-(5-Phospho-D-ribosyl)imidazole-4-carboxamide + Fumarate  (cytosol)
   Genes: WP_028356957.1

4. Phosphoribosylaminoimidazolecarboxamide formyltransferase, EC 2.1.2.3
   10-Formyltetrahydrofolate + 5-Amino-1-(5-Phospho-D-ribosyl)imidazole-4-carboxamide <-> 5-Formamido-1-(5-phospho-D-ribosyl)imidazole-4-carboxamide + 5,6,7,8-Tetrahydrofolate  (cytosol)
   Genes: WP_028357761.1

5. IMP cyclohydrolase, EC 3.5.4.10
   H2O + IMP <-> 5-Formamido-1-(5-phospho-D-ribosyl)imidazole-4-carboxamide  (cytosol)
   Genes: WP_028357761.1

6. Phosphoribosylglycinamide formyltransferase, EC 2.1.2.2
   10-Formyltetrahydrofolate + N1-(5-Phospho-D-ribosyl)glycinamide <-> N2-Formyl-N1-(5-phospho-D-ribosyl)glycinamide + H+ + 5,6,7,8-Tetrahydrofolate  (cytosol)
   Genes: WP_038369624.1

7. Phosphoribosylformylglycinamidine synthase, EC 6.3.5.3
   ATP + N2-Formyl-N1-(5-phospho-D-ribosyl)glycinamide + L-Glutamine + H2O -> ADP + 2-(Formamido)-N1-(5-phospho-D-ribosyl)acetamidine + L-Glutamate + H+ + Phosphate  (cytosol)
   Genes: WP_028358226.1

8. Phosphoribosylaminoimidazole synthase, EC 6.3.3.1
   ATP + 2-(Formamido)-N1-(5-phospho-D-ribosyl)acetamidine -> ADP + 5-amino-1-(5-phospho-D-ribosyl)imidazole + 2 H+ + Phosphate  (cytosol)
   Genes: WP_028357060.1

9. Phosphoribosylaminoimidazole carboxylase, EC 6.3.4.18
   5-amino-1-(5-phospho-D-ribosyl)imidazole + ATP + Bicarbonate -> 5-phosphoribosyl-5-carboxyaminoimidazole + ADP + H+ + Phosphate  (cytosol)
   Genes: WP_084493486.1

10. Phosphoribosylaminoimidazole carboxylase (mutase rxn), EC 5.4.99.18
   5-amino-1-(5-phospho-D-ribosyl)imidazole-4-carboxylate <-> 5-phosphoribosyl-5-carboxyaminoimidazole  (cytosol)
   Genes: WP_028357024.1

11. Aspartate carbamoyltransferase, EC 2.1.3.2
   L-Aspartate + Carbamoyl phosphate -> N-Carbamoyl-L-aspartate + H+ + Phosphate  (cytosol)
   Genes: WP_028357163.1

12. Dihydroorotase, EC 3.5.2.3
   (S)-Dihydroorotate + H2O <-> N-Carbamoyl-L-aspartate + H+  (cytosol)
   Genes: WP_028357162.1 or WP_028357729.1

13. CTP synthase (glutamine), EC 6.3.4.2
   ATP + L-Glutamine + H2O + UTP -> ADP + CTP + L-Glutamate + 2 H+ + Phosphate  (cytosol)
   Genes: WP_028357955.1

14. Dihydoorotic acid dehydrogenase (quinone8)
   (S)-Dihydroorotate + Ubiquinone-8 -> Orotate + Ubiquinol-8  (cytosol)
   Genes: WP_038369422.1

15. Orotate phosphoribosyltransferase, EC 2.4.2.10
   Orotidine 5'-phosphate + Diphosphate <-> Orotate + 5-Phospho-alpha-D-ribose 1-diphosphate  (cytosol)
   Genes: WP_038369219.1

16. Glutamine phosphoribosyldiphosphate amidotransferase, EC 2.4.2.14
   L-Glutamine + H2O + 5-Phospho-alpha-D-ribose 1-diphosphate -> L-Glutamate + Diphosphate + 5-Phospho-beta-D-ribosylamine  (cytosol)
   Genes: WP_028358058.1

17. Phosphoribosylglycinamide synthase, EC 6.3.4.13
   ATP + Glycine + 5-Phospho-beta-D-ribosylamine <-> ADP + N1-(5-Phospho-D-ribosyl)glycinamide + H+ + Phosphate  (cytosol)
   Genes: WP_028356947.1

18. Dihydroorotic acid (menaquinone-8)
   (S)-Dihydroorotate + Menaquinone 8 -> Menaquinol 8 + Orotate  (cytosol)
   Genes: WP_038369422.1

19. Dihydoorotic acid dehydrogenase  irreversible, EC 1.3.99.11
   (S)-Dihydroorotate + O2 -> Hydrogen peroxide + Orotate  (cytosol)
   Genes: WP_038369422.1

20. IMP dehydrogenase, EC 1.1.1.205
   H2O + IMP + Nicotinamide adenine dinucleotide -> H+ + Nicotinamide adenine dinucleotide - reduced + Xanthosine 5'-phosphate  (cytosol)
   Genes: WP_028358225.1 or WP_084493587.1

21. GMP synthase, EC 6.3.5.2
   ATP + L-Glutamine + H2O + Xanthosine 5'-phosphate -> AMP + L-Glutamate + GMP + 2 H+ + Diphosphate  (cytosol)
   Genes: WP_028358224.1

22. Orotidine-5'-phosphate decarboxylase, EC 4.1.1.23
   H+ + Orotidine 5'-phosphate -> CO2 + UMP  (cytosol)
   Genes: WP_028357717.1

23. Phosphoribosylaminoimidazolesuccinocarboxamide synthase, EC 6.3.2.6
   5-amino-1-(5-phospho-D-ribosyl)imidazole-4-carboxylate + L-Aspartate + ATP -> (S)-2-[5-Amino-1-(5-phospho-D-ribosyl)imidazole-4-carboxamido]succinate + ADP + H+ + Phosphate  (cytosol)
   Genes: WP_084493495.1

Subsystem: Purine and Pyrimidine Biosynthesis